Organism: Trifolium pratense
Source: MapMan bin assignment (PLAZA 5.0)

Genes assigned to this bin (2):
- TPR.G11933
- TPR.G34633

MapMan bin: RNA biosynthesis > RNA polymerase II-dependent transcription > RNA polymerase-II phosphorylation/dephosphorylation > CTDK-I protein kinase complex > catalytic component CDKC-1/CTK1
Identifier: 15.3.2.1.1
Parent bin: RNA biosynthesis > RNA polymerase II-dependent transcription > RNA polymerase-II phosphorylation/dephosphorylation > CTDK-I protein kinase complex
